Pathway: Naphthalene degradation - Aestuarium zhoushanense
KEGG pathway rbz00626
Organism: Aestuarium zhoushanense (Prokaryotes > Bacteria > Alphaproteobacteria > Aestuarium)
Genes are placed on KEGG's reference pathway by orthology. The organism may not use every step.
Class: Metabolism > Xenobiotics biodegradation and metabolism

Reactions
- 1-Hydroxymethylnaphthalene => 1-Naphthaldehyde. 1-Hydroxymethylnaphthalene + NAD+ <=> 1-Naphthaldehyde + NADH + H+ (R06917, EC 1.1.1.1). Catalysed by S-(hydroxymethyl)glutathione dehydrogenase / alcohol dehydrogenase: B9057_12760.
- (2-Naphthyl)methanol => 2-Naphthaldehyde. (2-Naphthyl)methanol + NAD+ <=> 2-Naphthaldehyde + NADH + H+ (R06927, EC 1.1.1.1). Catalysed by S-(hydroxymethyl)glutathione dehydrogenase / alcohol dehydrogenase: B9057_12760.
